Pyrimidine biosynthesis in Pantoea ananatis LMG 20103

Genome GCF_000025405.2 (Gammaproteobacteria); 9 of 10 orthologous groups present.

- PyrB, Asparta (COG0540; Hte carbamoyltransferase, catalytic subunit): PANA_RS02545 (WP_013024383.1, 311 aa)
- PyrC, Dihydroorotase (COG0418; EC 3.5.2.3): PANA_RS07440 (WP_013025337.1, 347 aa)
- PyrD, Dihydroorotate dehydrogenase (COG0167; EC 1.3.5.2): PANA_RS07055 (WP_013025267.1, 336 aa)
- PyrE, Orotate phosphoribosyltransferase (COG0461; EC 2.4.2.10): PANA_RS19865 (WP_013027742.1, 213 aa)
- PyrF, Orotidine-5'-phosphate decarboxylase (COG0284; EC 4.1.1.23): PANA_RS10420 (WP_014593804.1, 237 aa)
- Adk, Adenylate kinase (COG0563; EC 2.7.4.3): PANA_RS01960 (WP_013024272.1, 179 aa), PANA_RS05295 (WP_013024924.1, 214 aa), PANA_RS09510 (WP_013025743.1, 213 aa)
- PyrH, Uridylate kinase (COG0528; EC 2.7.4.22): PANA_RS04085 (WP_006117760.1, 241 aa)
- Ndk, Nucleoside diphosphate kinase (COG0105; EC 2.7.4.6): PANA_RS14535 (WP_003848684.1, 143 aa)
- PyrG, CTP synthase (UTP-ammonia lyase) (COG0504; EC 6.3.4.2): PANA_RS09075 (WP_013025656.1, 232 aa), PANA_RS15620 (WP_013026947.1, 545 aa)
Not found in this genome: AllB (COG0044)
